Organism: Capsicum annuum
Source: MapMan bin assignment (PLAZA 5.0)

Genes assigned to this bin (1):
- CAN.G108.66

MapMan bin: RNA processing > pre-mRNA splicing > U2-type-intron-specific major spliceosome > U2 small nuclear ribonucleoprotein particle (snRNP) > splicing factor 3A complex > component SF3A3
Identifier: 16.2.1.2.3.3
Parent bin: RNA processing > pre-mRNA splicing > U2-type-intron-specific major spliceosome > U2 small nuclear ribonucleoprotein particle (snRNP) > splicing factor 3A complex
